# Biosynthesis of unsaturated fatty acids - Xenorhabdus doucetiae
KEGG pathway xdo01040
Organism: Xenorhabdus doucetiae (Prokaryotes > Bacteria > Enterobacteria > Xenorhabdus)
The steps and any description are KEGG's general ones. This genome's genes are matched to them by orthology.
Class: Metabolism > Lipid metabolism

Reactions:
  Palmitoyl-CoA => Hexadecanoic acid. Palmitoyl-CoA + H2O <=> CoA + Hexadecanoic acid (R01274, EC 3.1.2.2, 3.1.2.20, 3.1.2.-). Catalysed by acyl-CoA thioesterase I: tesA (XDD1_0927); acyl-CoA thioesterase II: tesB (XDD1_0891); acyl-CoA thioesterase: yciA (XDD1_2225).
